Lysine metabolism in Modestobacter marinus BC501
Subsystem of EMBL GEMs Modestobacter marinus BC501, a genome-scale metabolic model of Modestobacter marinus BC501. It holds 6 reactions and 6 genes.
The model file names no subsystems; reactions are grouped by the subsystem or pathway that their identifiers have in BiGG, VMH, KEGG or MetaCyc, so a group may be only a fragment of its pathway.

1. Lysine oxygenase, EC 1.13.12.2
   L-Lysine + O2 -> CO2 + H+ + H2O + 5-Aminopentanamide  (cytosol)

2. APENTAMAH, EC 3.5.1.30
   H2O + 5-Aminopentanamide -> 5-Aminopentanoate + Ammonia  (cytosol)
   Genes: WP_014740242.1

3. 5-aminopentanoate:2-oxoglutarate aminotransferase, EC 2.6.1.48
   2-Oxoglutarate + 5-Aminopentanoate <-> L-Glutamate + 5-Oxopentanoate  (cytosol)

4. Glutarate-semialdehyde:NAD+ oxidoreductase, EC 1.2.1.20
   H2O + NAD+ + 5-Oxopentanoate -> 2 H+ + NADH + Glutarate  (cytosol)
   Genes: WP_014740373.1 or WP_014741881.1 or WP_014742222.1 or WP_014742537.1

5. Glutaryl-CoA synthetase, EC 6.2.1.6
   ATP + CoA + Glutarate -> ADP + Phosphate + Glutaryl-CoA  (cytosol)

6. Glutaryl-CoA dehydrogenase (citosol), EC 1.3.99.7
   FAD + H+ + Glutaryl-CoA -> Crotonoyl-CoA + CO2 + FADH2  (cytosol)
   Genes: WP_014741469.1